MapMan bin: Protein biosynthesis > organelle translation machineries > mitochondrial ribosome > small subunit proteome > mtRPS10 component
Species: Cyanidioschyzon merolae
Database: MapMan bin assignment (Mercator4 X4, Ensembl Plants 39)
Identifier: 17.6.1.2.8
Parent bin: Protein biosynthesis > organelle translation machineries > mitochondrial ribosome > small subunit proteome

Genes assigned to this bin (1):
- rps10 (30S ribosomal protein S10)
